Organism: Saimiri boliviensis boliviensis. Proteins placed by automatic annotation (unreviewed entries).

Sub-pathway: pyridoxal 5'-phosphate from pyridoxal
Step 1 of 1: pyridoxal kinase (EC 2.7.1.35). Genes: ENSSBOG00000023925.1 (A0A2K6T3V6)
  pyridoxal + ATP = pyridoxal 5'-phosphate + ADP + H(+) [RHEA:10224]
  pyridoxamine + ATP = pyridoxamine 5'-phosphate + ADP + H(+) [RHEA:25104]
  pyridoxine + ATP = pyridoxine 5'-phosphate + ADP + H(+) [RHEA:25108]
Step 1 of 1: pyridoxal kinase (EC 2.7.1.35). Genes: ENSSBOG00000023925.1 (A0A2K6T3U0)
  pyridoxal + ATP = pyridoxal 5'-phosphate + ADP + H(+) [RHEA:10224]
  pyridoxine + ATP = pyridoxine 5'-phosphate + ADP + H(+) [RHEA:25108]
  pyridoxamine + ATP = pyridoxamine 5'-phosphate + ADP + H(+) [RHEA:25104]

Sub-pathway: pyridoxal 5'-phosphate from pyridoxine 5'-phosphate
Step 1 of 1: pyridoxal 5'-phosphate synthase (EC 1.4.3.5). Genes: ENSSBOG00000021213.1 (A0A2K6SMN3)
  pyridoxine 5'-phosphate + O2 = pyridoxal 5'-phosphate + H2O2 [RHEA:15149]
  pyridoxamine 5'-phosphate + O2 + H2O = pyridoxal 5'-phosphate + H2O2 + NH4(+) [RHEA:15817]

Pathway: pyridoxal 5'-phosphate salvage (cofactor metabolism) in Saimiri boliviensis boliviensis.
